Flagellar assembly - Xanthomonas graminis
KEGG pathway xgm02040
Organism: Xanthomonas graminis (Prokaryotes > Bacteria > other Gammaproteobacteria > Xanthomonas)
The steps and any description are KEGG's general ones. This genome's genes are matched to them by orthology.
Only part of this genome's gene assignments is listed here.
Class: Cellular Processes > Cell motility

## Genes
- motA (KFS84_03050): chemotaxis protein MotA [K02556]
- motB (KFS84_03045): chemotaxis protein MotB [K02557]
- rpoD (KFS84_18145): RNA polymerase primary sigma factor [K03086]
- KFS84_13265: RNA polymerase factor sigma-54 [K03092]
